# Coenzyme metabolism > chlorophyll metabolism > chlorophyll biosynthesis > protochlorophyllide oxidoreductase (POR) activities > light-dependent POR

Organism: Chenopodium quinoa
Source: MapMan bin assignment (MapMan store resource 546)

Genes assigned to this bin (2):
- aur62037335-ra
- aur62042480-ra

Identifier: 7.13.1.4.1
Parent bin: Coenzyme metabolism > chlorophyll metabolism > chlorophyll biosynthesis > protochlorophyllide oxidoreductase (POR) activities
